Glycine biosynthesis in Amycolatopsis sulphurea

Class: Amino-acid biosynthesis. Proteins placed by automatic annotation (unreviewed entries).

Sub-pathway: glycine from L-serine
Step 1 of 1: glycine hydroxymethyltransferase (EC 2.1.2.1). Genes: glyA (ATK36_1767, A0A2A9F7M1), glyA (ATK36_3925, A0A2A9FE22)
  (6R)-5,10-methylene-5,6,7,8-tetrahydrofolate + glycine + H2O = (6S)-5,6,7,8-tetrahydrofolate + L-serine [RHEA:15481]
